Tetrahydrofolate biosynthesis in Streptomyces harbinensis

Class: Cofactor biosynthesis. Proteins placed by automatic annotation (unreviewed entries).

Sub-pathway: 2-amino-4-hydroxy-6-hydroxymethyl-7,8-dihydropteridine diphosphate from 7,8-dihydroneopterin triphosphate
Step 3 of 4: dihydroneopterin aldolase (EC 4.1.2.25). Genes: SAMN05444716_104674 (A0A1I6TIA1)
  7,8-dihydroneopterin = 6-hydroxymethyl-7,8-dihydropterin + glycolaldehyde [RHEA:10540]
Step 4 of 4: 2-amino-4-hydroxy-6-hydroxymethyldihydropteridine diphosphokinase (EC 2.7.6.3). Genes: SAMN05444716_104673 (A0A1I6TI52)
  6-hydroxymethyl-7,8-dihydropterin + ATP = (7,8-dihydropterin-6-yl)methyl diphosphate + AMP + H(+) [RHEA:11412]

Sub-pathway: 7,8-dihydrofolate from 2-amino-4-hydroxy-6-hydroxymethyl-7,8-dihydropteridine diphosphate and 4-aminobenzoate
Step 1 of 2: dihydropteroate synthase (EC 2.5.1.15). Genes: SAMN05444716_104675 (A0A1I6TI39)
  (7,8-dihydropterin-6-yl)methyl diphosphate + 4-aminobenzoate = 7,8-dihydropteroate + diphosphate [RHEA:19949]

Not placed at a step:
Other members. Genes: SAMN05444716_105153 (A0A1I6U104)
